Organism: Sorghum bicolor
Source: MapMan bin assignment (PLAZA 5.0)

Genes assigned to this bin (1):
- LOC8080836 (protein CCA1)

MapMan bin: Multi-process regulation > circadian clock system > core oscillator protein (LHY/CCA1)
Identifier: 27.1.1
Parent bin: Multi-process regulation > circadian clock system
